Pathway: Glycerophospholipid metabolism - Paenibacillus nuruki
KEGG pathway pnk00564
Organism: Paenibacillus nuruki (Prokaryotes > Bacteria > Bacilli > Paenibacillus)
The steps and any description are KEGG's general ones. This genome's genes are matched to them by orthology.
Class: Metabolism > Lipid metabolism

## Phosphatidylethanolamine (PE) biosynthesis, PA => PS => PE (module M00093, complete in this genome)
1. Phosphatidate => CDP-diacylglycerol. CTP + Phosphatidate <=> Diphosphate + CDP-diacylglycerol (R01799, EC 2.7.7.41). Catalysed by phosphatidate cytidylyltransferase: AASFL403_09980, AASFL403_19350.
2. CDP-diacylglycerol => Phosphatidylserine. CDP-diacylglycerol + L-Serine <=> CMP + Phosphatidylserine (R01800, EC 2.7.8.8). Catalysed by CDP-diacylglycerol---serine O-phosphatidyltransferase: pssA (AASFL403_19390), pssA (AASFL403_22325).
3. Phosphatidylserine => Phosphatidylethanolamine. Phosphatidylserine <=> Phosphatidylethanolamine + CO2 (R02055, EC 4.1.1.65). Catalysed by phosphatidylserine decarboxylase: asd (AASFL403_01400).

## Further reactions
  1,2-Diacyl-sn-glycerol => Phosphatidate. ATP + 1,2-Diacyl-sn-glycerol <=> ADP + Phosphatidate (R02240, EC 2.7.1.107). Catalysed by diacylglycerol kinase (ATP): AASFL403_15510.
  sn-Glycero-3-phosphocholine => sn-Glycerol 3-phosphate + Choline. sn-Glycero-3-phosphocholine + H2O <=> Choline + sn-Glycerol 3-phosphate (R01030, EC 3.1.4.46). Catalysed by glycerophosphoryl diester phosphodiesterase: AASFL403_10710, AASFL403_16395.
  sn-Glycerol 3-phosphate <=> Glycerone phosphate. sn-Glycerol 3-phosphate + NAD+ <=> Glycerone phosphate + NADH + H+ (R00842, EC 1.1.1.94). Catalysed by glycerol-3-phosphate dehydrogenase (NAD(P)+): AASFL403_04920.
  1-Acyl-sn-glycerol 3-phosphate => Phosphatidate. Phosphatidate + CoA <=> 1-Acyl-sn-glycerol 3-phosphate + Acyl-CoA (R02241, EC 2.3.1.51). Catalysed by 1-acyl-sn-glycerol-3-phosphate acyltransferase: AASFL403_04900.
  Glycerone phosphate => sn-Glycerol 1-phosphate. sn-Glycerol 1-phosphate + NAD+ <=> Glycerone phosphate + NADH + H+ (R05679, EC 1.1.1.261). Catalysed by glycerol-1-phosphate dehydrogenase [NAD(P)+]: AASFL403_11360.
  sn-Glycerol 1-phosphate => Heptaprenylglyceryl phosphate. sn-Glycerol 1-phosphate + all-trans-Heptaprenyl diphosphate <=> Heptaprenylglyceryl phosphate + Diphosphate (R12699, EC 2.5.1.-). Catalysed by heptaprenylglyceryl phosphate synthase: AASFL403_22205.
  Heptaprenylglycerol => Diacetylheptaprenylglycerol. Heptaprenylglycerol + 2 Acetyl-CoA <=> Diacetylheptaprenylglycerol + 2 CoA (R12701, EC 2.3.1.-). Catalysed by heptaprenylglycerol acetyltransferase: AASFL403_18305.
  Glycerone phosphate => sn-Glycerol 1-phosphate. sn-Glycerol 1-phosphate + NADP+ <=> Glycerone phosphate + NADPH + H+ (R05680, EC 1.1.1.261). Catalysed by glycerol-1-phosphate dehydrogenase [NAD(P)+]: AASFL403_11360.
  sn-Glycerol 3-phosphate <=> Glycerone phosphate. sn-Glycerol 3-phosphate + NADP+ <=> Glycerone phosphate + NADPH + H+ (R00844, EC 1.1.1.94). Catalysed by glycerol-3-phosphate dehydrogenase (NAD(P)+): AASFL403_04920.
  sn-Glycerol 3-phosphate <=> Glycerone phosphate. sn-Glycerol 3-phosphate + FAD <=> Glycerone phosphate + FADH2 (R00848, EC 1.1.5.3). Catalysed by glycerol-3-phosphate dehydrogenase: AASFL403_00235.
  sn-Glycerol 3-phosphate => 1-Acyl-sn-glycerol 3-phosphate. Acyl phosphate + sn-Glycerol 3-phosphate <=> 1-Acyl-sn-glycerol 3-phosphate + Orthophosphate (R12241, EC 2.3.1.275). Catalysed by acyl phosphate:glycerol-3-phosphate acyltransferase: plsY (AASFL403_04915).
  sn-Glycero-3-phosphoethanolamine => Ethanolamine + sn-Glycerol 3-phosphate. sn-Glycero-3-phosphoethanolamine + H2O <=> Ethanolamine + sn-Glycerol 3-phosphate (R01470, EC 3.1.4.46). Catalysed by glycerophosphoryl diester phosphodiesterase: AASFL403_10710, AASFL403_16395.
  CDP-diacylglycerol => Phosphatidylglycerophosphate. CDP-diacylglycerol + sn-Glycerol 3-phosphate <=> CMP + Phosphatidylglycerophosphate (R01801, EC 2.7.8.5). Catalysed by CDP-diacylglycerol---glycerol-3-phosphate 3-phosphatidyltransferase: pgsA (AASFL403_09825).
  Phosphatidylglycerol => Cardiolipin. 2 Phosphatidylglycerol <=> Cardiolipin + Glycerol (R07390, EC 2.7.8.-). Catalysed by cardiolipin synthase A/B: cls (AASFL403_08550), cls (AASFL403_13585), cls (AASFL403_13675), cls (AASFL403_21515).

## Modules complete in this genome
  Phosphatidylethanolamine (PE) biosynthesis, PA => PS => PE (M00093)
